A KEGG organism pathway
Organism: Longicatena caecimuris (Prokaryotes > Bacteria > other Bacillota > Longicatena)
Genes are placed on KEGG's reference pathway by orthology. The organism may not use every step.

## Reactions
  Hexanoyl-CoA => trans-Hex-2-enoyl-CoA. Hexanoyl-CoA + FAD <=> trans-Hex-2-enoyl-CoA + FADH2 (R04751, EC 1.3.8.1). Catalysed by butyryl-CoA dehydrogenase: bcd2 (L3BBH23_12460).
  3-Oxohexanoyl-CoA <=> Butanoyl-CoA + Acetyl-CoA. Acetyl-CoA + Butanoyl-CoA <=> CoA + 3-Oxohexanoyl-CoA (R01177, EC 2.3.1.9). Catalysed by acetyl-CoA C-acetyltransferase: L3BBH23_12450.
  Butanoyl-CoA => Crotonoyl-CoA. Butanoyl-CoA + FAD <=> FADH2 + Crotonoyl-CoA (R01175, EC 1.3.8.1). Catalysed by butyryl-CoA dehydrogenase: bcd2.
  Acetoacetyl-CoA <=> Acetyl-CoA. 2 Acetyl-CoA <=> CoA + Acetoacetyl-CoA (R00238, EC 2.3.1.9). Catalysed by acetyl-CoA C-acetyltransferase: L3BBH23_12450.
  Aldehyde <=> Fatty acid. Aldehyde + NAD+ + H2O <=> Fatty acid + NADH + H+ (R00631, EC 1.2.1.3). Catalysed by aldehyde dehydrogenase (NAD+): L3BBH23_18570.

Name of this pathway: Fatty acid degradation - Longicatena caecimuris
KEGG pathway lcg00071
Class: Metabolism > Lipid metabolism
